One subsystem of 244292.6 (emmamglass/ProbioticsAndWomensHealth), a genome-scale metabolic model of Mycobacterium nebraskense: 7 reactions and 13 genes.
The model file names no subsystems; reactions are grouped by the subsystem or pathway that their identifiers have in BiGG, VMH, KEGG or MetaCyc, so a group may be only a fragment of its pathway.
The model names genes by KEGG entries, such as tgr:Tgr7_3013. These are probably homologs, not this organism's own genes.

- S-Adenosyl-L-methionine + Malonyl-CoA ⇌ Malonyl-CoA methyl ester + S-Adenosyl-homocysteine in the cytosol. S-Adenosyl-L-Methionine:Malonyl-Coa O-Methyltransferase (EC 2.1.1.197), encoded by tgr:Tgr7_3013 or kus:B9G99_04960 or bsm:BSM4216_1383 or serm:CLM71_06015 or aym:YM304_13540 or keu:S101446_00969.
- BIOT + ATP → Biotinyl-5-AMP + PPi in the cytosol. Biotin:CoA ligase (AMP-forming) (EC 6.2.1.11, 6.3.4.10, 6.3.4.11), encoded by dvu:DVU2557 or mavi:RC58_01835.
- Apo-[carboxylase] + Biotinyl-5-AMP ⇌ Holo-[carboxylase] + AMP + 2 H+ in the cytosol. Biotinyl-5'-AMP:apo-[carboxylase] ligase (AMP-forming) (EC 6.3.4.10, 6.3.4.11, 6.3.4.15), encoded by dvu:DVU2557 or mavi:RC58_01835.
- L-Alanine + H+ + Pimeloyl-CoA ⇌ 8-Amino-7-oxononanoate + CoA + CO2 in the cytosol. 6-Carboxyhexanoyl-Coa:L-Alanine C-Carboxyhexanoyltransferase (Decarboxylating) (EC 2.3.1.47), encoded by mmal:CKJ54_13970.
- S-Adenosyl-L-methionine + 8-Amino-7-oxononanoate ⇌ S-Adenosyl-4-methylthio-2-oxobutanoate + 7-8-Diaminononanoate in the cytosol. 7,8-diaminonanoate transaminase (EC 2.6.1.62), encoded by mfj:MFLOJ_10170.
- 7-8-Diaminononanoate + ATP + CO2 → Dethiobiotin + ADP + Phosphate + 3 H+ in the cytosol. 7,8-Diaminononanoate:carbon-dioxide cyclo-ligase (EC 6.3.3.3), encoded by sgl:SG1466 or mhad:B586_12850.
- O-[S-(6-methoxycarbonylhexanoyl)pantetheine-4'-phosphoryl]-L-serine(1-) residue + H2O ⇌ 7-Hydroxy-7-oxoheptanoyl-[acyl-carrier protein] + Methanol in the cytosol. Pimelyl-[Acyl-Carrier Protein] Methyl Ester Hydrolase (EC 3.1.1.85), encoded by gsu:GSU2628.

Subsystem: Biotin metabolism